Organism: Entomobacter blattae G55GP, genome GCF_014672835.1 (Alphaproteobacteria); 1 of 37 orthologous groups of one pathway present.

- MltE, Lytic murein transglycosylase or regulatory protein (may contain LysM/invasin domain), includes type III secretion system proteins IagB/IpgF/YsaH (COG0741): JGUZn3_RS03035 (WP_203414263.1, 649 aa), JGUZn3_RS04265 (WP_203414459.1, 513 aa), JGUZn3_RS04375 (WP_203414475.1, 515 aa), JGUZn3_RS07605 (WP_203412965.1, 670 aa), JGUZn3_RS11285 (WP_203413608.1, 681 aa)
Not found in this genome: FlgN (COG3418), LcrH (COG6021), LcrQ (COG6030), SctA (COG6009), SctB (COG6010), SctD (COG6011), SctE (COG5613), SctF (COG6012), SctG (COG3126), SctI (COG6013), SctJ (COG4669), SctK (COG6014), SctL (COG1317), SctN (COG1157), SctO (COG6015), SctP (COG6016), SctQ (COG1886), SctR (COG4790), SctS (COG4794), SctT (COG4791), SctU (COG4792), SctV (COG4789), SctW (COG6017), SycN (COG6023), TyeA (COG6024), YlqH (COG2257), YopE (COG6025), YopH (COG5599), YopM (COG4886), YopP (COG6026), YopR (COG6028), YopT (COG6029), YscB (COG6020), YscE (COG6019), YscG (COG6018), YscX (COG6022)

Pathway or system: Type III secretion system.
